D-alanine biosynthesis in Chitinophaga jiangningensis

Class: Amino-acid biosynthesis. Proteins placed by automatic annotation (unreviewed entries).

Sub-pathway: D-alanine from L-alanine
Step 1 of 1: alanine racemase (EC 5.1.1.1). Genes: SAMN05444266_1058 (A0A1M7DIE3)
  L-alanine = D-alanine [RHEA:20249]
